# Lipid metabolism > lipid degradation > glycerol metabolism

Organism: Triticum dicoccoides
Source: MapMan bin assignment (PLAZA 5.0)

Lipid metabolism > lipid degradation > glycerol metabolism > glycerol-3-phosphatase (1):
- TRIDC3BG080640

Lipid metabolism > lipid degradation > glycerol metabolism > glycerol kinase (2):
- LOC119356854 (glycerol kinase-like)
- LOC119366090 (glycerol kinase-like)

Lipid metabolism > lipid degradation > glycerol metabolism > NAD-dependent glycerol-3-phosphate dehydrogenase (6):
- LOC119278519 (probable glycerol-3-phosphate dehydrogenase [NAD(+)] 1, cytosolic)
- TRIDC1BG052760
- TRIDC1AG046530
- TRIDC3AG047590
- TRIDC3BG053770
- LOC119270389 (probable glycerol-3-phosphate dehydrogenase [NAD(+)] 1, cytosolic)

Lipid metabolism > lipid degradation > glycerol metabolism > FAD-dependent glycerol-3-phosphate dehydrogenase (2):
TRIDC2BG009170 TRIDC2AG007810

Identifier: 5.7.4
Parent bin: Lipid metabolism > lipid degradation
Child terms with annotated genes: Lipid metabolism > lipid degradation > glycerol metabolism > glycerol-3-phosphatase (1); Lipid metabolism > lipid degradation > glycerol metabolism > glycerol kinase (2); Lipid metabolism > lipid degradation > glycerol metabolism > NAD-dependent glycerol-3-phosphate dehydrogenase (6); Lipid metabolism > lipid degradation > glycerol metabolism > FAD-dependent glycerol-3-phosphate dehydrogenase (2)
